Ssx2ip
Organism: Rattus norvegicus (translated from human by orthology)
Evidence: text mining, prediction, high-throughput screens or automatic expansion of pathway diagrams; not curated as such by hand
Identifier: Q8CGZ2
Protein name: Afadin- and alpha-actinin-binding protein

Text-mined or predicted regulation:
- Tal1 regulates transcription of Ssx2ip [PAZAR, DoRothEA confidence D; PMID 21795385]
- Transcription factors without a cited paper, each regulates transcription of Ssx2ip: A0A8I5ZMQ8 [ARACNe-GTEx, PAZAR, DoRothEA confidence D]; E2f4, Ets1, Fos, Hnf4a, Tfap2c [PAZAR, DoRothEA confidence D]; Hinfp, Hmbox1, Mafg [ReMap, DoRothEA confidence D]